Q6AUA1
Organism: Oryza sativa Japonica Group

Ligands in cell-cell communication lists:
1. Os06g0548100: listed by PlantPhoneDB; from orthologs
2. Os06g0548200: listed by PlantPhoneDB; from orthologs
3. Os06g0548800: listed by PlantPhoneDB; from orthologs
4. Os06g0549600: listed by PlantPhoneDB; from orthologs
5. Os06g0549633: listed by PlantPhoneDB; from orthologs
6. Os06g0549900: listed by PlantPhoneDB; from orthologs
7. Q5Z952: listed by PlantPhoneDB; from orthologs
8. Q5Z964: listed by PlantPhoneDB; from orthologs
9. Q6Z1L1: listed by PlantPhoneDB; from orthologs